EMBL GEMs Clostridium uliginosum DSM 12992: Fatty Acid Degradation
Organism: Clostridium uliginosum DSM 12992
3 reactions and 4 genes.
The model file names no subsystems; reactions are grouped by the subsystem or pathway that their identifiers have in BiGG, VMH, KEGG or MetaCyc, so a group may be only a fragment of its pathway.

1. Acyl-CoA dehydrogenase (butanoyl-CoA) (ACOAD1), EC 1.3.99.2
   Crotonoyl-CoA + H+ + NADH → Butanoyl-CoA + NAD+  (cytosol)
   Genes: WP_090088856.1 or WP_090089034.1 or WP_090091196.1

2. Acyl-CoA dehydrogenase (hexanoyl-CoA) (ACOAD2), EC 1.3.1.44
   H+ + Trans-Hex-2-enoyl-CoA + NADH → Hexanoyl-CoA (n-C6:0CoA) + NAD+  (cytosol)
   Genes: WP_090088856.1 or WP_090089034.1

3. Fatty acid  CoA ligase  tetradecanoate (FACOAL140)
   ATP + CoA + Tetradecanoate (n-C14:0) → AMP + Diphosphate + Tetradecanoyl-CoA (n-C14:0CoA)  (cytosol)
   Genes: WP_090091194.1